# Map2k7
Organism: Mus musculus (translated from human by orthology)
Modification: phosphorylation
Protein name: Dual specificity mitogen-activated protein kinase kinase 7

Substrates and sites (the sources may list a subunit or partner of the modifying enzyme):
- Fadd: Ser191 [HPRD, KEA, PhosphoSite, SIGNOR, phosphoELM; PMID 10640736, 11034606, 15001534, 16061179]
- Irs1: Ser307 [SIGNOR; PMID 17360977]
- Mapk10: Thr221 [BEL-Large-Corpus, HPRD, KEA, NCI-PID, PhosphoNetworks, PhosphoSite, Reactome, SIGNOR, dbPTM, phosphoELM; PMID 10715136, 15911620, 18083107, 11062067, 11389443, 11489946, 11847100, 14523011, 15212693, 16076903, 9362518]; Tyr223 [KEA, NCI-PID, PhosphoNetworks, Reactome; PMID 18691976, 11389443, 11489946, 11847100, 14523011, 16076903, 9362518]
- Mapk13: Thr180 [SIGNOR; PMID 10066767]; Tyr182 [SIGNOR; PMID 10066767]
- Mapk8: Thr183 [BEL-Large-Corpus, HPRD, KEA, NCI-PID, PhosphoNetworks, PhosphoSite, REACH, SIGNOR, dbPTM, phosphoELM; PMID 11062067, 18669648, 18691976, 12758252, 15755722, 15911620, 17192257, 7839144, 9312068, 95141073, 11389443, 11489946, 11847100, 14523011, 15212693, 16076903, 18362184, 9362518, 19369195, 19690332]; Tyr185 [BEL-Large-Corpus, HPRD, KEA, NCI-PID, PhosphoNetworks, PhosphoSite, REACH, RLIMS-P, SIGNOR, phosphoELM; PMID 11062067, 12758252, 15755722, 15911620, 16153436, 17192257, 7839144, 9312068, 95141073, 10506143, 11389443, 11489946, 11847100, 14523011, 15212693, 16076903, 18362184, 9362518]
- Mapk9: Thr183 [BEL-Large-Corpus, HPRD, KEA, NCI-PID, PhosphoNetworks, PhosphoSite, Reactome, SIGNOR, dbPTM, phosphoELM; PMID 11062067, 15755722, 17192257, 11389443, 11489946, 11847100, 14523011, 16076903, 19822663, 9362518, 9890973, 19369195]; Tyr185 [HPRD, KEA, NCI-PID, PhosphoNetworks, PhosphoSite, Reactome, SIGNOR, phosphoELM; PMID 11062067, 15755722, 16153436, 11389443, 11489946, 11847100, 14523011, 16076903, 19822663, 9362518]; Thr403 [SIGNOR; PMID 11062067]; Ser406 [SIGNOR; PMID 11062067]